Organism: Solanum tuberosum
Source: MapMan bin assignment (PLAZA 5.0)

Genes assigned to this bin (1):
- LOC102596820 (NADP-dependent D-sorbitol-6-phosphate dehydrogenase-like)

MapMan bin: Carbohydrate metabolism > mannose metabolism > aldose 6-phosphate reductase
Identifier: 3.6.3
Parent bin: Carbohydrate metabolism > mannose metabolism
